Organism: Halobacterium jilantaiense. Proteins placed by automatic annotation (unreviewed entries).

Sub-pathway: N-formimidoyl-L-glutamate from L-histidine
Step 1 of 3: histidine ammonia-lyase (EC 4.3.1.3). Genes: hutH (SAMN04487945_0730, A0A1I0NBH4)
  L-histidine = trans-urocanate + NH4(+) [RHEA:21232]
Step 2 of 3: urocanate hydratase (EC 4.2.1.49). Genes: hutU (SAMN04487945_0733, A0A1I0NAT1)
  4-imidazolone-5-propanoate = trans-urocanate + H2O [RHEA:13101]
Step 3 of 3: imidazolonepropionase (EC 3.5.2.7). Genes: hutI (SAMN04487945_0731, A0A1I0NAZ8)
  4-imidazolone-5-propanoate + H2O = N-formimidoyl-L-glutamate [RHEA:23660]

Pathway: L-histidine degradation into L-glutamate (amino-acid degradation) in Halobacterium jilantaiense.
